2754045.3 (emmamglass/ProbioticsAndWomensHealth): Ascorbate and aldarate metabolism
Organism: Aeromicrobium phoceense
5 reactions and 9 genes.
The model file names no subsystems; reactions are grouped by the subsystem or pathway that their identifiers have in BiGG, VMH, KEGG or MetaCyc, so a group may be only a fragment of its pathway.
Identifiers like aeb:C6I20_02215 are KEGG genes, often of other species, which seem to stand in for this genome's matching genes.

reaction | equation | compartment | EC | gene rule | PMID
D-Glucuronolactone:NAD+ oxidoreductase | Glucurone + 2 H2O + NAD <-> D-Glucarate + NADH + 3 H+ | cytosol | 1.2.1.3 | aeb:C6I20_02215 or aef:GEV26_05755 or nml:Namu_1348 | -
rxn07486 | L-Ascorbate + Protein N-pros-phosphohistidine <-> L-Ascorbate 6-phosphate + Protein histidine | cytosol | 2.7.1.69 | agg:C1N71_14080 or sala:ESZ53_11425 or agg:C1N71_14075 | -
L-ascorbate 6-phosphate lactonase | L-Ascorbate 6-phosphate + H2O <-> 3-keto-L-gulonate-6-phosphate | cytosol | 3.1.1.- | saci:Sinac_5692 or pbd:PBOR_25150 | -
L-Gulono-1,4-Lactone:Oxygen 2-Oxidoreductase | L-Gulonolactone + O2 -> L-xylo-Hexulonolactone + H2O2 | cytosol | 1.1.3.8 | riv:Riv7116_6302 | -
rxn00449 | L-Ascorbate + H+ <-> L-xylo-Hexulonolactone | cytosol | 1.1.3.8 | riv:Riv7116_6302 | -

Genes: saci:Sinac_5692, pbd:PBOR_25150, aeb:C6I20_02215, aef:GEV26_05755, nml:Namu_1348, agg:C1N71_14080, sala:ESZ53_11425, agg:C1N71_14075, riv:Riv7116_6302